Beta-ketoadipate pathway in Zobellella endophytica

Class: Aromatic compound metabolism. Proteins placed by automatic annotation (unreviewed entries).

Sub-pathway: 5-oxo-4,5-dihydro-2-furylacetate from catechol
Step 1 of 3: catechol 1,2-dioxygenase (EC 1.13.11.1). Genes: catA (C7H85_14470, A0A2P7R2T3), catA (C7H85_07265, A0A2P7R8B1)
  catechol + O2 = cis,cis-muconate + 2 H(+) [RHEA:23852]
Step 3 of 3: muconolactone Delta-isomerase (EC 5.3.3.4). Genes: catC (C7H85_14465, A0A2P7R2U1), catC (C7H85_07260, A0A2P7R8A2)
  (S)-muconolactone = (4,5-dihydro-5-oxofuran-2-yl)-acetate [RHEA:12348]
